# Escherichia fergusonii RHB02-C14

Carbohydrate-active enzymes of this genome, by CAZy family (locus or protein name [GenBank protein]).
Taxonomy ID: 564
Lineage: cellular organisms; Bacteria; Pseudomonadati; Pseudomonadota; Gammaproteobacteria; Enterobacterales; Enterobacteriaceae; Escherichia
Glycoside Hydrolases (GH) in 46 proteins; GlycosylTransferases (GT) in 43 proteins; Carbohydrate Esterases (CE) in 5 proteins; Carbohydrate-Binding Modules (CBM) in 8 proteins

GH1
  HVV50_04500 (AscB) [QLM07035.1]
  HVV50_22180 [QLM10289.1]
  HVV50_17200 (BglA) [QLM09373.1]
  HVV50_21870 (BglB) [QLM10232.1]
GH2
  HVV50_16480 [QLM09243.1]
GH3
  HVV50_14240 (BglX) [QLM08834.1]
  HVV50_12590 (NagZ) [QLM08536.1]
GH4
  HVV50_22080 [QLM10270.1]
  HVV50_09970 (CelF) [QLM08053.1]
GH8
  HVV50_20480 (BcsZ) [QLM09982.1]
GH13
  HVV50_11690 (YcjM) [QLM08372.1]
  HVV50_08905 (AmyA) [QLM07855.1]
  HVV50_20725 (MalS) [QLM10028.1]
  HVV50_01895 (TreC) [QLM06551.1]
GH19
  HVV50_09630 [QLM07989.1]
  HVV50_06105 [QLM07327.1]
GH23
  HVV50_02740 (SltY) [QLM06704.1]
  HVV50_17525 (MltC) [QLM10526.1]
  HVV50_00865 [QLM06357.1]
  HVV50_23145 [QLM10642.1]
  HVV50_12285 (EmtA) [QLM08481.1]
  HVV50_05345 (MltF) [QLM07184.1]
GH23+CBM50+CBM50
  HVV50_03945 (MltD) [QLM06930.1]
GH24
  HVV50_02475 [QLM06659.1]
  HVV50_22780 [QLM10575.1]
  HVV50_07780 [QLM07643.1]
GH25
  HVV50_14090 [QLM08806.1]
GH37
  HVV50_20415 (TreF) [QLM09969.1]
  HVV50_12270 [QLM08478.1]
GH38
  HVV50_15060 (MngB) [QLM08981.1]
GH65
  HVV50_11655 [QLM08365.1]
GH73
  HVV50_12710 (FlgJ) [QLM08559.1]
GH77
  HVV50_19885 (MalQ) [QLM09871.1]
GH102
  HVV50_04035 (MltA) [QLM06944.1]
GH103
  HVV50_04550 (MltB) [QLM07044.1]
GH104
  HVV50_08235 [QLM07727.1]
  HVV50_00060 [QLM06214.1]
GH186
  HVV50_12860 (MdoG) [QLM10481.1]
  HVV50_10855 [QLM08215.1]
GHnc
  HVV50_20720 [QLM10027.1]
  HVV50_23795 [QLM10767.1]
  HVV50_12635 (YceG) [QLM08544.1]
GT2
  HVV50_20920 [QLM10067.1]
  HVV50_12985 (PgaC) [QLM08610.1]
  HVV50_13750 [QLM08744.1]
  HVV50_13875 (WcaA) [QLM08768.1]
  HVV50_13740 [QLM10492.1]
  HVV50_13855 (WcaE) [QLM08764.1]
  HVV50_07285 (ArnC) [QLM07550.1]
  HVV50_08880 (BcsA) [QLM07851.1]
  HVV50_12855 (MdoH) [QLM08586.1]
  HVV50_20245 [QLM09940.1]
  HVV50_20490 (BcsA) [QLM09984.1]
GT4
  HVV50_22360 (RfaG) [QLM10321.1]
  HVV50_13865 (WcaC) [QLM08766.1]
  HVV50_13800 (WcaL) [QLM08754.1]
  HVV50_22400 [QLM10329.1]
  HVV50_13830 (WcaI) [QLM08760.1]
  HVV50_13040 [QLM08620.1]
  HVV50_22375 (WaaB) [QLM10324.1]
GT5
  HVV50_19990 (GlgA) [QLM09890.1]
GT8
  HVV50_22385 (RfaJ) [QLM10326.1]
  HVV50_22380 (WaaO) [QLM10325.1]
GT9
  HVV50_22410 (RfaC) [QLM10331.1]
  HVV50_22355 (RfaQ) [QLM10320.1]
  HVV50_22415 (RfaF) [QLM10332.1]
GT19
  HVV50_03795 (LpxB) [QLM06906.1]
GT20
  HVV50_08725 (OtsA) [QLM07820.1]
GT26
  HVV50_21405 (RffM) [QLM10151.1]
GT28
  HVV50_03345 (MurG) [QLM06821.1]
GT30
  HVV50_22350 (WaaA) [QLM10319.1]
GT35
  HVV50_19985 (GlgP) [QLM09889.1]
  HVV50_19890 (MalP) [QLM09872.1]
GT51
  HVV50_05795 (PbpC) [QLM07267.1]
  HVV50_19770 (MrcA) [QLM09848.1]
  HVV50_18935 (MtgA) [QLM09693.1]
  HVV50_03630 (MrcB) [QLM06875.1]
GT56
  HVV50_21415 (RffT) [QLM10153.1]
GT73
  HVV50_22395 (WaaZ) [QLM10328.1]
GT83
  HVV50_07270 (ArnT) [QLM07547.1]
GT119
  HVV50_03340 (FtsW) [QLM06820.1]
  HVV50_15625 (MrdB) [QLM09082.1]
GT120
  HVV50_21410 (WzyE) [QLM10152.1]
GT121
  HVV50_22405 (RfaL) [QLM10330.1]
GTnc
  HVV50_16970 (NrfB) [QLM09331.1]
CE4+GH153
  HVV50_12980 (PgaB) [QLM08609.1]
CE8
  HVV50_14870 [QLM08953.1]
CE9
  HVV50_15425 (NagA) [QLM09049.1]
  HVV50_02070 (NagA) [QLM06585.1]
CE11
  HVV50_03375 (LpxC) [QLM06827.1]
CBM34+GH13
  HVV50_16305 (MalZ) [QLM09212.1]
CBM48+GH13
  HVV50_20005 (GlgB) [QLM09893.1]
  HVV50_20000 (GlgX) [QLM09892.1]
CBM50
  HVV50_04845 (KbP) [QLM07098.1]
  HVV50_17055 [QLM09345.1]
  HVV50_04330 (NlpD) [QLM07001.1]
  HVV50_09165 (MepM) [QLM07901.1]